Organism: Amblyomma aureolatum. Proteins placed by automatic annotation (unreviewed entries).

Sub-pathway: phosphatidylglycerol from CDP-diacylglycerol
Step 1 of 2: CDP-diacylglycerol--glycerol-3-phosphate 1-phosphatidyltransferase (EC 2.7.8.5). Genes: A0A1E1X570
  a CDP-1,2-diacyl-sn-glycerol + sn-glycerol 3-phosphate = a 1,2-diacyl-sn-glycero-3-phospho-(1'-sn-glycero-3'-phosphate) + CMP + H(+) [RHEA:12593]

Pathway: phosphatidylglycerol biosynthesis (phospholipid metabolism) in Amblyomma aureolatum.
